Organism: Musa acuminata
Source: MapMan bin assignment (PLAZA 5.0)

Genes assigned to this bin (1):
- Ma08_g14010

MapMan bin: Phytohormone action > jasmonic acid > biosynthesis > OPC-8:CoA synthetase (ACS)
Identifier: 11.7.1.7
Parent bin: Phytohormone action > jasmonic acid > biosynthesis
